Organism: Hwanghaeella grinnelliae. Proteins placed by automatic annotation (unreviewed entries).

Member: thymidylate synthase (EC 2.1.1.45). Genes: thyA (EOI86_04630, A0A3S2VPI3)
  dUMP + (6R)-5,10-methylene-5,6,7,8-tetrahydrofolate = 7,8-dihydrofolate + dTMP [RHEA:12104]

Pathway: dTTP biosynthesis (pyrimidine metabolism) in Hwanghaeella grinnelliae.
